Solute transport > channels > anion channel (SLAC)
Cardamine hirsuta, MapMan bin assignment (PLAZA 5.0)

Identifier: 24.3.10
Parent bin: Solute transport > channels

Genes assigned to this bin (5):
CARHR012780, CARHR049840, CARHR049860, CARHR189540, CARHR235670
